Thiamine biosynthesis in Thermotomaculum hydrothermale AC55

Genome GCF_016592575.1 (Acidobacteriota); 8 of 11 orthologous groups present.

- ThiC, 4-amino-2-methyl-5-hydroxymethylpyrimidine (HMP) synthase ThiC (COG0422; EC 4.1.99.17): TTHT_RS00650 (WP_201328109.1, 426 aa)
- ThiD, Hydroxymethylpyrimidine/phosphomethylpyrimidine kinase (COG0351; EC 2.7.1.49;EC 2.7.4.7): TTHT_RS08205 (WP_201327489.1, 253 aa)
- ThiS, Sulfur carrier protein ThiS (COG2104): TTHT_RS06260 (WP_201327122.1, 67 aa)
- ThiE, Thiamine monophosphate synthase (COG0352; EC 2.5.1.3): TTHT_RS05960 (WP_201327064.1, 216 aa), TTHT_RS06270 (WP_201327124.1, 188 aa)
- ThiI, Adenylyl- and sulfurtransferase ThiI (COG0301; EC 2.8.1.4): TTHT_RS09935 (WP_201327826.1, 389 aa)
- ThiG, Thiazole synthase ThiGH, ThiG subunit (COG2022; EC 2.8.1.10): TTHT_RS06255 (WP_201327121.1, 254 aa)
- ThiH, 2-iminoacetate synthase ThiH (COG1060; EC 4.1.99.19): TTHT_RS02115 (WP_201328394.1, 464 aa), TTHT_RS02755 (WP_201328512.1, 365 aa), TTHT_RS06250 (WP_201327120.1, 370 aa), TTHT_RS07025 (WP_201327264.1, 362 aa)
- ThiL, Thiamine monophosphate kinase (COG0611; EC 2.7.4.16): TTHT_RS01225 (WP_201328222.1, 311 aa)
Not found in this genome: ThiM (COG2145), ThiN (COG1564), ThiR (COG1992)
